One subsystem of EMBL GEMs Corynebacterium renale CIP 52 96, a genome-scale metabolic model of Corynebacterium renale CIP 52 96: 3 reactions and 3 genes.
The model file names no subsystems; reactions are grouped by the subsystem or pathway that their identifiers have in BiGG, VMH, KEGG or MetaCyc, so a group may be only a fragment of its pathway.

1. Hydroxyacylglutathione hydrolase, EC 3.1.2.6
   H2O + (R)-S-Lactoylglutathione => Reduced glutathione + H+ + D-Lactate  (cytosol)
   Genes: WP_048380932.1 or WP_048381980.1

2. Methylglyoxal synthase, EC 4.2.3.3
   Dihydroxyacetone phosphate => Methylglyoxal + Phosphate  (cytosol)
   Genes: none (spontaneous)

3. Aldose reductase (methylglyoxal), EC 1.1.1.-
   H+ + Methylglyoxal + NADPH => Acetol + NADP+  (cytosol)
   Genes: WP_048379591.1

Genes: WP_048379591.1, WP_048380932.1, WP_048381980.1

Subsystem: Methylglyoxal Metabolism